Organism: Ziziphus jujuba
Source: PlantRegMap
Method: promoter scan with the factor's binding motif, no further support

Genes with the motif in their promoter (280):
LOC107421410 LOC107407845 LOC107435968 LOC107432862 LOC107403895 LOC107424315 LOC107408661 LOC107425755 LOC107404575 LOC107432764 LOC107406334 LOC107419526 LOC107434108 LOC107415155 LOC107409761 LOC107422547 LOC107434151 LOC107418699 LOC107421204 LOC107407867 LOC107425327 LOC107421406 LOC107405053 LOC107410571 LOC107411664
LOC107424130 LOC107416973 LOC107406726 LOC107422031 LOC107418575 TRNAC-GCA LOC107419461 LOC107426438 LOC107434655 LOC107413618 LOC107407891 LOC107419277 LOC107408914 LOC107421335 LOC107408860 LOC107417767 LOC107406743 LOC107408246 LOC107403544 LOC107408915 LOC107403409 LOC107405002 LOC107420293 LOC107409789 LOC107421916
LOC107417149 LOC107414407 LOC107421583 LOC107404549 LOC107416199 LOC107407942 LOC107425792 LOC107407760 LOC107433554 LOC107409459 LOC107406474 LOC107428665 LOC107411108 LOC107407893 LOC107418685 LOC107430375 LOC107411119 LOC107415785 LOC107407007 LOC107423320 LOC107425515 LOC107410315 LOC107416294 LOC107430027 LOC107414224
LOC107411731 LOC107412529 LOC107422549 LOC107406569 LOC107415453 LOC107434897 LOC107421961 LOC107435916 LOC107409927 LOC107435224 LOC107431136 LOC107405968 LOC107422065 LOC107403771 LOC107408506 LOC107430485 LOC107415598 LOC107415696 LOC107421803 LOC107425855 LOC107424036 LOC107424137 LOC107424706 LOC107405158 LOC107424227
LOC107426533 LOC107413568 LOC107410711 LOC107407911 LOC107424476 LOC107420149 LOC107408253 LOC107404707 TRNAD-GUC LOC107418560 LOC107404631 LOC107410950 LOC107410020 LOC107408255 LOC107422919 LOC107426594 LOC107407957 LOC107426456 LOC107412491 LOC107410957 LOC107435478 LOC107416423 LOC107423602 LOC107426205 LOC107419153
LOC107420886 LOC107403932 LOC107434896 LOC107412823 LOC107408881 LOC107419187 LOC107411076 LOC107409874 LOC107421233 LOC107429742 LOC107424746 LOC107430259 LOC107407927 LOC107408072 LOC107431364 LOC107404114 LOC107427065 LOC107407782 LOC107408242 LOC107407865 LOC107409972 LOC107421633 LOC107433177 LOC107431764 LOC107430049
LOC107426355 LOC107413469 LOC107410070 LOC107430370 LOC107416745 LOC107414541 LOC107408248 LOC107418188 LOC107420647 LOC107430218 LOC107410009 LOC107433218 LOC107407140 LOC107408882 LOC107433091 LOC107435093 LOC107435858 LOC107419386 LOC107422251 LOC107409699 LOC107434505 LOC107408861 LOC107434356 LOC107428234 LOC107418269
LOC107406280 LOC107423214 LOC107403983 LOC107422170 LOC107419192 LOC107408665 LOC107406607 LOC107409777 LOC107432562 LOC107415787 LOC107404524 LOC107425385 LOC107414190 LOC107434690 LOC107404009 LOC107417698 LOC107433572 LOC107425914 LOC107407583 LOC107425989 LOC107405553 LOC107417925 LOC107432504 LOC107404643 LOC107410780
LOC107408811 LOC107435718 LOC107428887 LOC107430372 LOC107406641 LOC107422749 LOC107434743 LOC107429247 LOC107431267 LOC107409659 LOC107431974 LOC107407772 LOC107431214 LOC107433284 LOC107408056 LOC107407940 LOC107412377 LOC107414888 LOC107435402 LOC107405923 LOC107419014 LOC107430591 LOC107411569 LOC107430598 LOC107408285
LOC107433819 LOC107408024 LOC107431401 LOC107408062 LOC107409059 LOC107435397 LOC107431261 LOC107430320 LOC107421144 LOC107428128 LOC107406447 LOC107421820 LOC107426744 LOC107408053 LOC107431902 LOC107408550 LOC107414690 LOC107403880 LOC107404238 LOC107426517 LOC107420984 LOC107404617 LOC107422933 LOC107424082 LOC107409527
LOC107420564 LOC107404874 LOC107418618 LOC107428207 LOC107410777 LOC107428448 LOC107408244 LOC107429732 LOC107429515 LOC107424089 LOC107416328 LOC107413206 LOC107413989 LOC107407164 LOC107432158 LOC107415960 LOC107412590 LOC107434805 LOC107432914 LOC107423203 LOC107422748 LOC107414149 LOC107420289 LOC107428521 LOC107429766
LOC107409637 LOC107409825 LOC107428798 LOC107430865 LOC107424742

Regulon: LOC107429464 targets
Product: transcription factor MYB62
